Protein modification > lipidation > glycophosphatidylinositol (GPI) anchor addition > GPI pre-assembly > GPI N-acetylglucosamine transferase complex > component PIG-Q
Zostera marina, MapMan bin assignment (PLAZA 5.0)

Identifier: 18.3.4.1.1.5
Parent bin: Protein modification > lipidation > glycophosphatidylinositol (GPI) anchor addition > GPI pre-assembly > GPI N-acetylglucosamine transferase complex

Genes assigned to this bin (1):
- Zosma03g00370
